Organism: Cardamine hirsuta
Source: MapMan bin assignment (PLAZA 5.0)

Group-II intron (13):
CARHR110500, CARHR023840, CARHR197120, CARHR063170, CARHR153640, CARHR155520, CARHR187000, CARHR249270, CARHR214300, CARHR009960, CARHR245910, CARHR251380, CARHR197160

Factor (1):
CARHR075610

Factor (2):
CARHR220730, CARHR098980

Factor (1):
CARHR106180

Factor (1):
CARHR232680

Factor (1):
CARHR063320

MapMan bin: RNA processing > organelle machinery > pre-mRNA splicing > plastidial RNA splicing
Identifier: 16.11.4.1
Parent bin: RNA processing > organelle machinery > pre-mRNA splicing
Child terms with annotated genes: RNA processing > organelle machinery > pre-mRNA splicing > plastidial RNA splicing > group-II intron splicing (13); RNA processing > organelle machinery > pre-mRNA splicing > plastidial RNA splicing > splicing factor (CFM2) (1); RNA processing > organelle machinery > pre-mRNA splicing > plastidial RNA splicing > splicing factor (CFM3) (2); RNA processing > organelle machinery > pre-mRNA splicing > plastidial RNA splicing > splicing factor (OTP51) (1); RNA processing > organelle machinery > pre-mRNA splicing > plastidial RNA splicing > splicing factor (OTP70) (1); RNA processing > organelle machinery > pre-mRNA splicing > plastidial RNA splicing > splicing factor (HPE1) (1)
